D-ribose degradation in Rhizopus microsporus ATCC 52813

Class: Carbohydrate metabolism. Proteins placed by automatic annotation (unreviewed entries).

Sub-pathway: D-ribose 5-phosphate from beta-D-ribopyranose
Step 2 of 2: ribokinase (EC 2.7.1.15). Genes: RHIMIDRAFT_310961 (A0A2G4T5Z7)
  D-ribose + ATP = D-ribose 5-phosphate + ADP + H(+) [RHEA:13697]
